EMBL GEMs Caldisalinibacter kiritimatiensis L21 TH D2, a genome-scale metabolic model of Caldisalinibacter kiritimatiensis L21 TH D2: subsystems with one or two reactions
The model file names no subsystems; reactions are grouped by the subsystem or pathway that their identifiers have in BiGG, VMH, KEGG or MetaCyc, so a group may be only a fragment of its pathway.

Aromatic Compounds Degradation, B Ketoadipate pathway
1. 3-oxoadipate CoA-transferase (3OADPCOAT), EC 2.8.3.6
   Succinyl-CoA + 3-Oxoadipate -> 3-Oxoadipyl-CoA + Succinate  (cytosol)

Benzoate degradation
1. 3-oxoadipyl-CoA thiolase (3OXCOAT), EC 2.3.1.174
   CoA + 3-Oxoadipyl-CoA -> Acetyl-CoA + Succinyl-CoA  (cytosol)
   Genes: WP_006315119.1

Urea cycle and metabolism of amino groups
1. 4-Aminobutyraldehyde:NAD+ oxidoreductase (4ABUTD), EC 1.2.1.3
   4-Aminobutanal + H2O + NADP+ -> 4-Aminobutanoate + 2 H+ + NADPH  (cytosol)

Tyrosine metabolism
1. 4 carboxy 2 hydroxymuconate 6 semialdehyde dehydrogenase (4C2HM6SADH), EC 1.2.1.60
   H2O + NAD+ + 2-Hydroxy-5-carboxymethylmuconate-Semialdehyde -> 2 H+ + NADH + 5-Carboxymethyl-2-hydroxymuconate  (cytosol)
2. 5 carboxy 2 oxohept 3 enedioate decarboxylation (5C2O3EDDC)
   H+ + 5-Carboxy-2-oxohept-3-enedioate -> CO2 + 2-Hydroxyhepta-2-4-dienedioate  (cytosol)

Fatty Acid Degradation
1. Acyl-CoA dehydrogenase (butanoyl-CoA) (ACOAD1), EC 1.3.99.2
   Crotonoyl-CoA + H+ + NADH -> Butanoyl-CoA + NAD+  (cytosol)
   Genes: WP_006311135.1 or WP_006314538.1
2. Acyl-CoA dehydrogenase (hexanoyl-CoA) (ACOAD2), EC 1.3.1.44
   H+ + Trans-Hex-2-enoyl-CoA + NADH -> Hexanoyl-CoA (n-C6:0CoA) + NAD+  (cytosol)
   Genes: WP_006314538.1

Nucleotides and nucleic acids
1. Deoxycytidine kinase (ADADir), EC 2.7.1.145, 2.7.1.213, 2.7.1.74
   ATP + Deoxycytidine -> ADP + DCMP + H+  (cytosol)
   Genes: WP_006310004.1
2. Phosphoribosylaminoimidazole synthetase (PRAIS_1), EC 6.3.3.1
   ATP + 2-(Formamido)-N1-(5-phospho-D-ribosyl)acetamidine -> ADP + 5-amino-1-(5-phospho-D-ribosyl)imidazole + H+ + Phosphate  (cytosol)
   Genes: WP_006314505.1

Nucleotides
1. Adenylate kinase (d form) (ADKd)
   DAMP + DATP <-> 2 DADP  (cytosol)
   Genes: WP_006310555.1

Thiamine metabolism
1. 4 amino 5 hydroxymethyl 2 methylpyrimidine synthetase (AHMMPS)
   5-amino-1-(5-phospho-D-ribosyl)imidazole + 2 H+ -> 4-Amino-5-hydroxymethyl-2-methylpyrimidine + Glycolaldehyde + Phosphate  (cytosol)
2. Thiaminase (TMN), EC 3.5.99.2
   H2O + Thiamin -> 4-Amino-5-hydroxymethyl-2-methylpyrimidine + 4-Methyl-5-(2-hydroxyethyl)-thiazole + H+  (cytosol)

IMP Biosynthesis
1. Phosphoribosylaminoimidazole carboxylase (AIRCr), EC 4.1.1.21
   5-amino-1-(5-phospho-D-ribosyl)imidazole + CO2 <-> 5-amino-1-(5-phospho-D-ribosyl)imidazole-4-carboxylate + H+  (cytosol)
   Genes: WP_006314511.1 and WP_006314513.1

Glycerolipid metabolism
1. Alcohol dehydrogenase  glycerol  NADP (ALCD19y), EC 1.1.1.72
   D-Glyceraldehyde + H+ + NADPH -> Glycerol + NADP+  (cytosol)
   Genes: WP_006305835.1
2. Dihydroxyacetone kinase (DHAK), EC 2.7.1.29
   ATP + Dihydroxyacetone -> ADP + Dihydroxyacetone phosphate + H+  (cytosol)
   Genes: WP_006311846.1

Aromatic Compound degradation
1. Benzoylsuccinyl-CoA thiolase (BSCT)
   CoA + 4 H+ + O-Succinylbenzoyl-CoA <-> Succinyl-CoA + Benzoyl-CoA  (cytosol)
2. Succinyl:benzoate CoA transferase (SUCBZT1)
   4 H+ + Succinyl-CoA + Benzoate <-> Succinate + Benzoyl-CoA  (cytosol)

Cellulose Metabolism
1. Cellobiose phosphorylase (CEPA), EC 2.4.1.20
   Phosphate + Cellobiose <-> D-Glucose 1-phosphate + D-Glucose  (cytosol)
   Genes: WP_006309201.1

Purine metabolism
1. Deoxyadenosine kinase (DADNK), EC 2.7.1.76
   ATP + Deoxyadenosine -> ADP + DAMP + H+  (cytosol)
   Genes: WP_006310004.1
2. Nucleoside diphosphate kinase  ATPIDP (NDPK9), EC 2.7.4.6
   ATP + IDP -> ADP + ITP  (cytosol)
   Genes: WP_006307607.1

Secondary transporters
1. 2-dehydro-3-deoxy-D-gluconate transport via proton symport, reversible (DDGLCNt2r)
   2-Dehydro-3-deoxy-D-gluconate [extracellular space] + H+ [extracellular space] <-> 2-Dehydro-3-deoxy-D-gluconate [cytosol] + H+ [cytosol]
2. D sorbitol transport in via proton symport (SBTt2)
   H+ [extracellular space] + D-Sorbitol [extracellular space] -> H+ [cytosol] + D-Sorbitol [cytosol]
   Genes: WP_081627919.1

Fructose and mannose metabolism
1. D Fructose 1 phosphate D glyceraldehyde 3 phosphate lyase (FBA2), EC 4.1.2.13
   D-Fructose 1-phosphate <-> Dihydroxyacetone phosphate + D-Glyceraldehyde  (cytosol)
   Genes: WP_006305131.1
2. D sorbitol dehydrogenase  D fructose producing (SBTD_D2), EC 1.1.1.15
   NAD+ + D-Sorbitol -> D-Fructose + H+ + NADH  (cytosol)

Putative Transporters
1. 4-aminobutyrate/glutamate antiport (GLUABUTt7)
   4-Aminobutanoate [cytosol] + L-Glutamate [extracellular space] <-> L-Glutamate [cytosol] + 4-Aminobutanoate [extracellular space]

Glyoxylate Metabolism
1. Glycerate kinase (GLYCK), EC 2.7.1.31
   ATP + (R)-Glycerate -> 3-Phospho-D-glycerate + ADP + H+  (cytosol)
   Genes: WP_006305938.1

Glyoxylate and dicarboxylate metabolism
1. Glycolate oxidase (GLYCTO1), EC 1.1.3.15
   Glycolate + O2 -> Glyoxylate + Hydrogen peroxide  (cytosol)
   Genes: WP_006311157.1

Methylglyoxal Metabolism
1. Hydroxyacylglutathione hydrolase (GLYOX), EC 3.1.2.6
   H2O + (R)-S-Lactoylglutathione -> Reduced glutathione + H+ + D-Lactate  (cytosol)
   Genes: WP_006312024.1
2. Methylglyoxal synthase (MGSA), EC 4.2.3.3
   Dihydroxyacetone phosphate -> Methylglyoxal + Phosphate  (cytosol)
   Genes: WP_006307073.1 or WP_006315689.1 (can also be spontaneous)

Calvin cycle/Pentose phosphate pathway
1. Glyoxalase I; Ni-dependent (GLYOX_1), EC 4.4.1.5
   (R)-S-Lactoylglutathione <-> Reduced glutathione + Methylglyoxal  (cytosol)

Nitrite metabolism
1. Hydroxylamine reductase (HAMR), EC 1.7.99.1
   2 H+ + NADH + Hydroxylamine -> H2O + NAD+ + Ammonium  (cytosol)
   Genes: WP_006311271.1

Citrate cycle (TCA cycle)
1. Isocitrate dehydrogenase (NAD) (ICDHx), EC 1.1.1.41
   Isocitrate + NAD+ <-> 2-Oxoglutarate + CO2 + NADH  (cytosol)
   Genes: WP_006311784.1

Channel-type facilitator
1. Potassium transport out via proton antiport (Kt3r)
   Potassium [cytosol] + H+ [extracellular space] -> H+ [cytosol] + Potassium [extracellular space]
   Genes: WP_006305453.1 or WP_006305457.1

Anaplerotic Pathway
1. Lactate dehydrogenase (LACD)
   Menaquinol 8 + 2 Pyruvate + Dihydrolipoyl carrier protein LarG <-> 2 D-Lactate + Menaquinone 8 + Lipoyl carrier protein LarG  (cytosol)

Glycine, serine and threonine metabolism
1. Dihydrolipoamide dehydrogenase (LPD5)
   NAD+ + Dihydrolipoyl carrier protein LarG -> H+ + NADH + Lipoyl carrier protein LarG  (cytosol)

Photosynthesis
1. Mehler reaction (MEHLER), EC 1.6.3.2
   H+ + NADPH + 0.5 O2 -> H2O + NADP+  (cytosol)
   Genes: WP_006314883.1

Nicotinate and nicotinamide metabolism
1. NAPRTase (NAPRT), EC 2.4.2.11
   H+ + Nicotinate + 5-Phospho-alpha-D-ribose 1-diphosphate -> Nicotinate D-ribonucleotide + Diphosphate  (cytosol)
   Genes: WP_006315737.1

Biomass and maintenance functions
1. Nucleoside-triphosphatase (ATP) (NTP1), EC 3.6.4.9
   ATP + H2O -> ADP + H+ + Phosphate  (cytosol)
   Genes: WP_006308919.1 or WP_006310992.1 or WP_006312532.1
2. ATP maintenance requirement (ATPM), EC 3.6.1.15, 3.6.1.3, 3.6.1.5
   ATP + H2O -> ADP + H+ + Phosphate  (cytosol)
   Genes: none (spontaneous)

Nitrate Reduction Pathway
1. Nitrite Reductase (hydroxylamine forming) (NTRIR5)
   5 H+ + Nitrite + 2 Ferredoxin (reduced form 4:2) -> H2O + 2 Ferredoxin (oxidized form 4:2) + Hydroxylamine  (cytosol)

TCA cycle
1. Pyruvate carboxylase (PC), EC 6.4.1.1
   ATP + Bicarbonate + Pyruvate -> ADP + H+ + Oxaloacetate + Phosphate  (cytosol)
   Genes: WP_006311783.1
2. Pyruvate dehydrogenase (dihydrolipoamide dehydrogenase) reversible (PDHcr), EC 1.8.1.4
   NAD+ + Dihydrolipoamide -> H+ + NADH + Lipoamide  (cytosol)
   Genes: WP_006310030.1 or WP_006313824.1

Gluconeogenesis
1. Pyruvate dehydrogenase (lipoamide) (PDHa), EC 1.2.4.1
   H+ + Pyruvate + Lipoamide -> CO2 + S-Acetyldihydrolipoamide  (cytosol)
   Genes: WP_006310030.1
2. Pyruvate dehydrogenase (dihydrolipoamide) reversible (PDHbr), EC 2.3.1.12
   CoA + S-Acetyldihydrolipoamide <-> Acetyl-CoA + Dihydrolipoamide  (cytosol)

Propanoate metabolism
1. Propionyl-CoA carboxylase (PPCOAC), EC 6.4.1.3
   ATP + Bicarbonate + Propanoyl-CoA -> ADP + H+ + (S)-Methylmalonyl-CoA + Phosphate  (cytosol)
   Genes: WP_006309675.1 and WP_006309680.1

Respiration
1. Polyphosphate kinase (PPK2r)
   ATP + Diphosphate -> ADP + Inorganic triphosphate  (cytosol)
   Genes: WP_006308527.1

Starch metabolism
1. Pullulane hydrolysis by alpha-1,6 pullulanase and ? (PULLe)
   399 H2O + Pullulan (n=1200 repeat units, alpha-1,4 and alph-1,6 bounds) -> 400 Maltotriose  (extracellular space)
   Genes: WP_006311577.1

ATP-driven transport
1. Raffinose transport via ABC system (import) (RAFFabc)
   ATP [cytosol] + H2O [cytosol] + Raffinose [extracellular space] -> ADP [cytosol] + H+ [cytosol] + Phosphate [cytosol] + Raffinose [cytosol]

Raffinose Metabolism
1. Raffinose hydrolyzing enzyme (RAFH), EC 3.2.1.26
   H2O + Raffinose -> D-Fructose + Melibiose  (cytosol)
   Genes: WP_006310038.1 or WP_006313532.1

Alternate Carbon source
1. Raffinose hydrolase (RAFHpp), EC 3.2.1.26
   H2O + Raffinose -> D-Fructose + Melibiose  (periplasm)
   Genes: WP_006313532.1

Pentose and glucuronate interconversions
1. RBK Dr (RBK_Dr), EC 2.7.1.16, 2.7.1.47
   ATP + D-Ribulose -> ADP + H+ + D-Ribulose 5-phosphate  (cytosol)

Glycogen and sucrose metabolism
1. Sucrose phosphate synthase (SPS), EC 2.4.1.14
   D-Fructose 6-phosphate + UDPglucose -> H+ + Sucrose 6-phosphate + UDP  (cytosol)
   Genes: WP_006307813.1

Oxidoreduction of electron transfer metabolites
1. Succinyl-coA reductase (NADPH) (SSCOARy), EC 1.2.1.76
   H+ + NADPH + Succinyl-CoA <-> CoA + NADP+ + Succinic semialdehyde  (cytosol)

Cofactor and Prosthetic Group Metabolism
1. Hydrogen peroxide reductase (thioredoxin) (THIORDXi), EC 1.11.1.16
   Hydrogen peroxide + Reduced thioredoxin -> 2 H2O + Oxidized thioredoxin  (cytosol)
   Genes: (WP_006313526.1 and WP_081627887.1) or (WP_006316660.1 and WP_081627941.1)

Glycine, serine, alanine, and threonine metabolism
1. L-allo-Threonine Aldolase (THRA2i), EC 4.1.2.5
   L-Allo-threonine -> Acetaldehyde + Glycine  (cytosol)
   Genes: WP_034429132.1
2. Threonine aldolase (THRAi), EC 4.1.2.5
   L-Threonine -> Acetaldehyde + Glycine  (cytosol)
   Genes: WP_034429132.1

Tryptophan metabolism
1. Tryptophan transaminase (TRPTA), EC 2.6.1.27
   2-Oxoglutarate + L-Tryptophan <-> L-Glutamate + Indolepyruvate  (cytosol)
   Genes: WP_006307254.1 or WP_006310635.1 or WP_006314898.1

Aminosugar metabolism
1. UDP-N-acetyl-D-glucosamine 2-epimerase (Hydrolysis) (UAG2EMA), EC 5.1.3.7
   H2O + UDP-N-acetyl-D-glucosamine -> N-Acetyl-D-mannosamine + H+ + UDP  (cytosol)
   Genes: WP_034428881.1

Xylan Metabolism
1. Xylanase (endo-acting) (extracellular) (XYL2e)
   H2O + Xylan (12 backbone units, 3 glcur side chain) -> Xylan (4 backbone units, 1 glcur side chain) + Xylan (8 backbone units, 2 glcur side chain)  (extracellular space)
   Genes: WP_006311248.1
2. Xylanase (endo-acting) (extracellular) (XYLe)
   H2O + Xylan (8 backbone units, 2 glcur side chain) -> 2 Xylan (4 backbone units, 1 glcur side chain)  (extracellular space)
   Genes: WP_006311248.1